# Vesicle trafficking > post-Golgi trafficking > vacuolar protein sorting

Organism: Selaginella moellendorffii
Source: MapMan bin assignment (PLAZA 5.0)

Vesicle trafficking > post-Golgi trafficking > vacuolar protein sorting > lytic vacuole sorting receptor (VSR) (2):
SMO119G0132, SMO340G0049

Vesicle trafficking > post-Golgi trafficking > vacuolar protein sorting > storage vacuole sorting receptor (RMR) (2):
- SMO361G0002
- SMO367G0751

Vesicle trafficking > post-Golgi trafficking > vacuolar protein sorting > regulatory factor (COV1) (1):
SMO364G0757

Identifier: 22.3.3
Parent bin: Vesicle trafficking > post-Golgi trafficking
Child terms with annotated genes: Vesicle trafficking > post-Golgi trafficking > vacuolar protein sorting > lytic vacuole sorting receptor (VSR) (2); Vesicle trafficking > post-Golgi trafficking > vacuolar protein sorting > storage vacuole sorting receptor (RMR) (2); Vesicle trafficking > post-Golgi trafficking > vacuolar protein sorting > regulatory factor (COV1) (1)
